Chloroalkane and chloroalkene degradation - Thermoanaerobacter wiegelii
KEGG pathway twi00625
Organism: Thermoanaerobacter wiegelii (Prokaryotes > Bacteria > Clostridia > Thermoanaerobacter)
Projected from a reference pathway through KEGG orthologs, so not all of it need apply to this organism.
Class: Metabolism > Xenobiotics biodegradation and metabolism

[Reactions]
  trans-3-Chloro-2-propene-1-ol => trans-3-Chloroallyl aldehyde. trans-3-Chloro-2-propene-1-ol + NAD+ <=> trans-3-Chloroallyl aldehyde + NADH + H+ (R05233, EC 1.1.1.1). Catalysed by acetaldehyde dehydrogenase / alcohol dehydrogenase: Thewi_2535.
  cis-3-Chloro-2-propene-1-ol => cis-3-Chloroallyl aldehyde. cis-3-Chloro-2-propene-1-ol + NAD+ <=> cis-3-Chloroallyl aldehyde + NADH + H+ (R05234, EC 1.1.1.1). Catalysed by acetaldehyde dehydrogenase / alcohol dehydrogenase: Thewi_2535.

[Compounds on the reference map, across all species]
CO2; Acetyl-CoA; Glyoxylate; Formate; Formaldehyde; Acetaldehyde; Glycolate; Oxalate; 3-Oxopropanoate; CO; Ethylene glycol; Acetylene; Dichloromethane; Ethylene; Ethylene oxide; trans-1,3-Dichloropropene; cis-1,3-Dichloropropene; trans-3-Chloro-2-propene-1-ol; cis-3-Chloro-2-propene-1-ol; trans-3-Chloroallyl aldehyde; trans-3-Chloroacrylic acid; cis-3-Chloroacrylic acid; 1,2-Dichloroethane; 2-Chloroethanol; Chloroacetaldehyde; Chloroacetic acid; Tetrachloroethene; Trichloroethene; trans-1,2-Dichloroethene; cis-1,2-Dichloroethene; Vinyl chloride; Trichloroethanol; TCE epoxide; Dichloroacetate; Trichloroacetate; Chloral; cis-3-Chloroallyl aldehyde; 1,1,1-Trichloroethane; 1,1-Dichloroethane; Chloroethane; Chloroethylene oxide; 2-Hydroxyethyl-CoM; 2-Chloro-2-hydroxyethyl-CoM

[Related pathways]
  Pyruvate metabolism; Glyoxylate and dicarboxylate metabolism; Methane metabolism
